Organism: Microbacterium rhizomatis. Proteins placed by automatic annotation (unreviewed entries).

Sub-pathway: L-histidine from 5-phospho-alpha-D-ribose 1-diphosphate
Step 1 of 9: ATP phosphoribosyltransferase (EC 2.4.2.17). Genes: hisG (F6B43_02635, A0A5J5J3M0)
  1-(5-phospho-beta-D-ribosyl)-ATP + diphosphate = 5-phospho-alpha-D-ribose 1-diphosphate + ATP [RHEA:18473]
Step 2 of 9: phosphoribosyl-ATP diphosphatase (EC 3.6.1.31). Genes: hisE (F6B43_02630, A0A5J5J3A2)
  1-(5-phospho-beta-D-ribosyl)-ATP + H2O = 1-(5-phospho-beta-D-ribosyl)-5'-AMP + diphosphate + H(+) [RHEA:22828]
Step 3 of 9: phosphoribosyl-AMP cyclohydrolase (EC 3.5.4.19); phosphoribosyl-ATP diphosphatase (EC 3.6.1.31). Genes: hisI (F6B43_02645, A0A5J5J631)
  1-(5-phospho-beta-D-ribosyl)-5'-AMP + H2O = 1-(5-phospho-beta-D-ribosyl)-5-[(5-phospho-beta-D-ribosylamino)methylideneamino]imidazole-4-carboxamide [RHEA:20049]
  1-(5-phospho-beta-D-ribosyl)-ATP + H2O = 1-(5-phospho-beta-D-ribosyl)-5'-AMP + diphosphate + H(+) [RHEA:22828]
Step 4 of 9: 1-(5-phosphoribosyl)-5-[(5-phosphoribosylamino)methylideneamino]imidazole-4-carboxamide isomerase (EC 5.3.1.16). Genes: priA (F6B43_05195, A0A5J5J4M3)
  1-(5-phospho-beta-D-ribosyl)-5-[(5-phospho-beta-D-ribosylamino)methylideneamino]imidazole-4-carboxamide = 5-[(5-phospho-1-deoxy-D-ribulos-1-ylimino)methylamino]-1-(5-phospho-beta-D-ribosyl)imidazole-4-carboxamide [RHEA:15469]
Step 5 of 9: imidazole glycerol-phosphate synthase (EC 4.3.2.10). Genes: hisF (F6B43_02640, A0A5J5J724)
  5-[(5-phospho-1-deoxy-D-ribulos-1-ylimino)methylamino]-1-(5-phospho-beta-D-ribosyl)imidazole-4-carboxamide + L-glutamine = D-erythro-1-(imidazol-4-yl)glycerol 3-phosphate + 5-amino-1-(5-phospho-beta-D-ribosyl)imidazole-4-carboxamide + L-glutamate + H(+) [RHEA:24793]
Step 5 of 9: imidazole glycerol-phosphate synthase (EC 4.3.2.10); glutaminase (EC 3.5.1.2). Genes: hisH (F6B43_05200, A0A5J5J4Q6)
  5-[(5-phospho-1-deoxy-D-ribulos-1-ylimino)methylamino]-1-(5-phospho-beta-D-ribosyl)imidazole-4-carboxamide + L-glutamine = D-erythro-1-(imidazol-4-yl)glycerol 3-phosphate + 5-amino-1-(5-phospho-beta-D-ribosyl)imidazole-4-carboxamide + L-glutamate + H(+) [RHEA:24793]
  L-glutamine + H2O = L-glutamate + NH4(+) [RHEA:15889]
Step 6 of 9: imidazoleglycerol-phosphate dehydratase (EC 4.2.1.19). Genes: hisB (F6B43_05205, A0A5J5J876)
  D-erythro-1-(imidazol-4-yl)glycerol 3-phosphate = 3-(imidazol-4-yl)-2-oxopropyl phosphate + H2O [RHEA:11040]
Step 7 of 9: histidinol-phosphate transaminase (EC 2.6.1.9). Genes: hisC (F6B43_05210, A0A5J5J7A6)
  L-histidinol phosphate + 2-oxoglutarate = 3-(imidazol-4-yl)-2-oxopropyl phosphate + L-glutamate [RHEA:23744]
Step 9 of 9: histidinol dehydrogenase (EC 1.1.1.23). Genes: hisD (F6B43_04575, A0A5J5J4H2)
  L-histidinol + 2 NAD(+) + H2O = L-histidine + 2 NADH + 3 H(+) [RHEA:20641]

Pathway: L-histidine biosynthesis (amino-acid biosynthesis) in Microbacterium rhizomatis.
